Pathway: Amino sugar and nucleotide sugar metabolism - Methanoregula formicica
KEGG pathway mfo00520
Organism: Methanoregula formicica (Prokaryotes > Archaea > Methanobacteriota > Methanoregula)
Genes are placed on KEGG's reference pathway by orthology. The organism may not use every step.
Class: Metabolism > Carbohydrate metabolism

UDP-GlcNAc biosynthesis, prokaryotes, Fru-6P => UDP-GlcNAc (module M00909, complete in this genome):
1) D-Fructose 6-phosphate => D-Glucosamine 6-phosphate. L-Glutamine + D-Fructose 6-phosphate <=> L-Glutamate + D-Glucosamine 6-phosphate (R00768, EC 2.6.1.16). Catalysed by glutamine---fructose-6-phosphate transaminase (isomerizing): Metfor_2861.
2) D-Glucosamine 6-phosphate <=> alpha-D-Glucosamine 1-phosphate. alpha-D-Glucosamine 1-phosphate <=> D-Glucosamine 6-phosphate (R02060, EC 5.4.2.10). Catalysed by phosphoglucosamine mutase: Metfor_2858.
3) alpha-D-Glucosamine 1-phosphate => N-Acetyl-alpha-D-glucosamine 1-phosphate. Acetyl-CoA + alpha-D-Glucosamine 1-phosphate <=> CoA + N-Acetyl-alpha-D-glucosamine 1-phosphate (R05332, EC 2.3.1.157). Catalysed by UDP-N-acetylglucosamine diphosphorylase / glucose-1-phosphate thymidylyltransferase / UDP-N-acetylgalactosamine diphosphorylase / glucosamine-1-phosphate N-acetyltransferase / galactosamine-1-phosphate N-acetyltransferase: Metfor_2859.
4) N-Acetyl-alpha-D-glucosamine 1-phosphate => UDP-N-acetyl-alpha-D-glucosamine. UTP + N-Acetyl-alpha-D-glucosamine 1-phosphate <=> Diphosphate + UDP-N-acetyl-alpha-D-glucosamine (R00416, EC 2.7.7.23). Catalysed by UDP-N-acetylglucosamine diphosphorylase / glucose-1-phosphate thymidylyltransferase / UDP-N-acetylgalactosamine diphosphorylase / glucosamine-1-phosphate N-acetyltransferase / galactosamine-1-phosphate N-acetyltransferase: Metfor_2859.

GDP-Man biosynthesis, Fru-6P => GDP-Man (module M01000, complete in this genome):
1) D-Fructose 6-phosphate <=> D-Mannose 6-phosphate. D-Mannose 6-phosphate <=> D-Fructose 6-phosphate (R00772, EC 5.3.1.8). Catalysed by mannose-1-phosphate guanylyltransferase / mannose-6-phosphate isomerase: Metfor_0201.
2) D-Mannose 6-phosphate <=> D-Mannose 1-phosphate (R01818, EC 5.4.2.8). Catalysed by phosphomannomutase / phosphoglucomutase: Metfor_2496.
3) D-Mannose 1-phosphate <=> GDP-mannose. GTP + D-Mannose 1-phosphate <=> Diphosphate + GDP-mannose (R00885, EC 2.7.7.13). Catalysed by mannose-1-phosphate guanylyltransferase: Metfor_1075; mannose-1-phosphate guanylyltransferase / mannose-6-phosphate isomerase: Metfor_0201.

UDP-GalNAc biosynthesis, Fru-6P => UDP-GalNAc (module M01002, partly present):
1) D-Fructose 6-phosphate => D-Glucosamine 6-phosphate. Reaction R00768 (Metfor_2861), as in step 1 of module M00909.
2) D-Glucosamine 6-phosphate <=> D-Galactosamine 6-phosphate. Reaction R12220. No gene is listed for this step.
3) D-Galactosamine 6-phosphate <=> alpha-D-Galactosamine 1-phosphate. Reaction R12221. No gene is listed for this step.
4) alpha-D-Galactosamine 1-phosphate => N-Acetyl-alpha-D-galactosamine 1-phosphate. Acetyl-CoA + alpha-D-Galactosamine 1-phosphate <=> CoA + N-Acetyl-alpha-D-galactosamine 1-phosphate (R12242, EC 2.3.1.276). Catalysed by UDP-N-acetylglucosamine diphosphorylase / glucose-1-phosphate thymidylyltransferase / UDP-N-acetylgalactosamine diphosphorylase / glucosamine-1-phosphate N-acetyltransferase / galactosamine-1-phosphate N-acetyltransferase: Metfor_2859.
5) N-Acetyl-alpha-D-galactosamine 1-phosphate <=> UDP-N-acetyl-D-galactosamine. UTP + N-Acetyl-alpha-D-galactosamine 1-phosphate <=> Diphosphate + UDP-N-acetyl-D-galactosamine (R10183, EC 2.7.7.83). Catalysed by UDP-N-acetylglucosamine diphosphorylase / glucose-1-phosphate thymidylyltransferase / UDP-N-acetylgalactosamine diphosphorylase / glucosamine-1-phosphate N-acetyltransferase / galactosamine-1-phosphate N-acetyltransferase: Metfor_2859.

Further reactions:
  alpha-D-Glucose 6-phosphate <=> D-Glucose 1-phosphate. D-Glucose 1-phosphate <=> alpha-D-Glucose 6-phosphate (R00959, EC 5.4.2.2). Catalysed by phosphomannomutase / phosphoglucomutase: Metfor_2496.
  UDP-glucose => UDP-glucuronate. UDP-glucose + H2O + 2 NAD+ <=> UDP-glucuronate + 2 NADH + 2 H+ (R00286, EC 1.1.1.22). Catalysed by UDPglucose 6-dehydrogenase: Metfor_0100, Metfor_0430.
  UDP-glucose <=> UDP-alpha-D-galactose (R00291, EC 5.1.3.2). Catalysed by UDP-glucose 4-epimerase: Metfor_1422, Metfor_2536.
  UDP-N-acetyl-alpha-D-glucosamine <=> UDP-N-acetyl-D-galactosamine (R00418, EC 5.1.3.7). Catalysed by UDP-N-acetylglucosamine/UDP-N-acetyl-alpha-D-glucosaminouronate 4-epimerase: Metfor_1422.
  alpha-D-Glucose 6-phosphate <=> beta-D-Fructose 6-phosphate (R02740, EC 5.3.1.9). Catalysed by glucose-6-phosphate isomerase, archaeal: Metfor_0334.
  alpha-D-Glucose 6-phosphate <=> D-Fructose 6-phosphate (R13199, EC 5.3.1.9). Catalysed by glucose-6-phosphate isomerase, archaeal: Metfor_0334.
  D-Glucose 1-phosphate => dTDP-glucose. dTTP + D-Glucose 1-phosphate <=> Diphosphate + dTDP-glucose (R02328, EC 2.7.7.24). Catalysed by glucose-1-phosphate thymidylyltransferase: Metfor_2860; UDP-N-acetylglucosamine diphosphorylase / glucose-1-phosphate thymidylyltransferase / UDP-N-acetylgalactosamine diphosphorylase / glucosamine-1-phosphate N-acetyltransferase / galactosamine-1-phosphate N-acetyltransferase: Metfor_2859.
  GDP-mannose <=> GDP-L-galactose (R00889, EC 5.1.3.18). Catalysed by GDP-D-mannose 3', 5'-epimerase: Metfor_0428.
  GDP-mannose <=> GDP-L-gulose (R07672, EC 5.1.3.18). Catalysed by GDP-D-mannose 3', 5'-epimerase: Metfor_0428.

Compounds on the reference map, across all species:
UDP-glucose; D-Glucose; UDP-N-acetyl-alpha-D-glucosamine; UDP-alpha-D-galactose; D-Fructose 6-phosphate; D-Fructose; GDP-mannose; D-Glucose 1-phosphate; CMP-N-acetylneuraminate; N-Acetyl-D-glucosamine; D-Mannose; UDP-glucuronate; D-Xylose; UDP-D-xylose; D-Glucuronate; UDP-N-acetyl-D-galactosamine; D-Arabinose; L-Arabinose; alpha-D-Glucose; N-Acetylneuraminate; D-Mannose 6-phosphate; GDP-L-fucose; D-Glucosamine; D-Galacturonate; D-Glucosamine 6-phosphate; N-Acetyl-D-glucosamine 6-phosphate; GDP-glucose; alpha-D-Galactose 1-phosphate; Chitin; ADP-glucose; CDP-glucose; UDP-D-galacturonate; D-Mannose 1-phosphate; N-Acetyl-D-mannosamine; alpha-D-Glucose 6-phosphate; Pectin; Chitosan; UDP-L-arabinose; GDP-D-mannuronate; alpha-D-Galactose; Ferricytochrome b5; Ferrocytochrome b5; L-Fucose; UDP-N-acetylmuramate; N-Acetyl-D-galactosamine; UDP-N-acetyl-D-mannosamine; CDP-4-dehydro-6-deoxy-D-glucose; GDP-4-dehydro-6-deoxy-D-mannose; UDP-apiose; Chitobiose; CDP-abequose; UDP-L-rhamnose; GDP-L-galactose; 1,4-beta-D-Xylan; Arabinan; N-Acetylmuramate; GDP-6-deoxy-D-talose; L-Fucose 1-phosphate; GDP-6-deoxy-D-mannose; N-Glycoloyl-neuraminate; CDP-3,6-dideoxy-D-glucose; CDP-3,6-dideoxy-D-mannose; CMP-N-glycoloylneuraminate; UDP-alpha-D-galactofuranose; beta-L-Arabinose 1-phosphate; 1-Phospho-alpha-D-galacturonate; UDP-4-dehydro-6-deoxy-D-glucose; N-Acetyl-D-mannosamine 6-phosphate; CDP-4-dehydro-3,6-dideoxy-D-glucose; N-Acetyl-alpha-D-glucosamine 1-phosphate; UDP-N-acetyl-2-amino-2-deoxy-D-glucuronate; UDP-2-acetamido-4-dehydro-2,6-dideoxyglucose; UDP-2-acetamido-4-amino-2,4,6-trideoxy-alpha-D-glucose; UDP-N-acetyl-3-(1-carboxyvinyl)-D-glucosamine; D-Glucuronate 1-phosphate; D-Glucosaminide; alpha-D-Glucosamine 1-phosphate; UDP-N-acetyl-D-mannosaminouronate; N-Acetylneuraminate 9-phosphate; D-Galactosamine 6-phosphate; UDP-6-sulfoquinovose; UDP-N-acetyl-D-galactosaminuronic acid; GDP-L-gulose; UDP-L-Ara4N; UDP-L-Ara4FN; UDP-L-Ara4O; Undecaprenyl phosphate alpha-L-Ara4FN; Undecaprenyl phosphate alpha-L-Ara4N; alpha-D-Arabinopyranose 1-phosphate; N-Acetylmuramic acid 6-phosphate; GDP-D-arabinopyranose; CDP-4-dehydro-3,6-dideoxy-D-glucose epimer; CDP-ascarylose; UDP-4-keto-rhamnose; N-Acetyl-alpha-D-galactosamine 1-phosphate; UDP-L-arabinofuranose; UDP-2,3-diacetamido-2,3-dideoxy-alpha-D-glucuronate; UDP-2,3-diacetamido-2,3-dideoxy-alpha-D-mannuronate; 1,6-Anhydro-N-acetyl-beta-muramate; UDP-2-acetamido-2,6-dideoxy-beta-L-arabino-hexos-4-ulose; UDP-4-amino-4,6-dideoxy-N-acetyl-beta-L-altrosamine; UDP-2,4-bis(acetamido)-2,4,6-trideoxy-beta-L-altropyranose; 2,4-Bis(acetamido)-2,4,6-trideoxy-beta-L-altropyranose; Pseudaminic acid; CMP-pseudaminic acid; UDP-N,N'-diacetylbacillosamine; UDP-2-acetamido-3-amino-2,3-dideoxy-alpha-D-glucuronate; UDP-2-acetamido-2-deoxy-alpha-D-ribo-hex-3-uluronate; N,N'-Diacetyllegionaminate; CMP-N,N'-diacetyllegionaminate; 2,4-Diacetamido-2,4,6-trideoxy-D-mannopyranose; GDP-4-amino-4,6-dideoxy-alpha-D-mannose; GDP-4-acetamido-4,6-dideoxy-alpha-D-mannose; 3-Deoxy-D-glycero-D-galacto-non-2-ulopyranosonate; N-Acetylmuramic acid alpha-1-phosphate; 3-Deoxy-D-glycero-D-galacto-non-2-ulopyranosonate 9-phosphate; CMP-3-deoxy-D-glycero-D-galacto-non-2-ulopyranosonate; alpha-D-Galactosamine 1-phosphate

Modules complete in this genome:
  UDP-GlcNAc biosynthesis, prokaryotes, Fru-6P => UDP-GlcNAc (M00909)
  GDP-Man biosynthesis, Fru-6P => GDP-Man (M01000)

Related pathways:
  Glycolysis / Gluconeogenesis; Pentose and glucuronate interconversions; Fructose and mannose metabolism; Galactose metabolism; Ascorbate and aldarate metabolism; Starch and sucrose metabolism; Polyketide sugar unit biosynthesis
